# Lipid metabolism > fatty acid metabolism > endoplasmic reticulum-localized fatty acid elongase (FAE) system > fatty acid elongation complex > 3-ketoacyl-CoA reductase (KCR)

Organism: Solanum lycopersicum
Source: MapMan bin assignment (MapMan store resource 539)

Genes assigned to this bin (2):
- LOC101255347 (very-long-chain 3-oxoacyl-CoA reductase 1)
- Solyc05g014150

Identifier: 5.1.6.1.2
Parent bin: Lipid metabolism > fatty acid metabolism > endoplasmic reticulum-localized fatty acid elongase (FAE) system > fatty acid elongation complex
